Organism: Lotus japonicus
Source: MapMan bin assignment (PLAZA 5.0)

Component RpoA (3):
LjContig00318g0022290 LjContig00319g0012184 LjContig00319g0026138

Component RpoB (1):
LjContig00318g0016482

Component RpoC1 (2):
LjContig00318g0019842, Lj4g0009057

Component RpoC2 (2):
LjContig00318g0011041, LjContig00489g0015528

MapMan bin: RNA biosynthesis > organelle machinery > RNA polymerase activities > plastid-encoded RNA polymerase (PEP) complex > core components
Identifier: 15.6.1.2.1
Parent bin: RNA biosynthesis > organelle machinery > RNA polymerase activities > plastid-encoded RNA polymerase (PEP) complex
Child terms with annotated genes: RNA biosynthesis > organelle machinery > RNA polymerase activities > plastid-encoded RNA polymerase (PEP) complex > core components > core component RpoA (3); RNA biosynthesis > organelle machinery > RNA polymerase activities > plastid-encoded RNA polymerase (PEP) complex > core components > core component RpoB (1); RNA biosynthesis > organelle machinery > RNA polymerase activities > plastid-encoded RNA polymerase (PEP) complex > core components > core component RpoC1 (2); RNA biosynthesis > organelle machinery > RNA polymerase activities > plastid-encoded RNA polymerase (PEP) complex > core components > core component RpoC2 (2)
